Membrane Lipid Metabolism in Sphingobium xenophagum NBRC 107872
Subsystem of EMBL GEMs Sphingobium xenophagum NBRC 107872, a genome-scale metabolic model of Sphingobium xenophagum NBRC 107872. It holds 53 reactions and 31 genes.
The model file names no subsystems; reactions are grouped by the subsystem or pathway that their identifiers have in BiGG, VMH, KEGG or MetaCyc, so a group may be only a fragment of its pathway.

1. Acyl-CoA dehydrogenase (butanoyl-CoA), EC 1.3.99.3
   Butanoyl-CoA + FAD <=> Crotonoyl-CoA + FADH2  (cytosol)
   Genes: WP_019051457.1 or WP_019051628.1 or WP_019052361.1 or WP_026149470.1

2. 3-hydroxyacyl-CoA dehydratase (3-hydroxybutanoyl-CoA), EC 4.2.1.55
   (S)-3-Hydroxybutanoyl-CoA <=> Crotonoyl-CoA + H2O  (cytosol)
   Genes: CJD35_RS06845 or CJD35_RS10885 or WP_019051428.1 or WP_019051910.1 or WP_019051934.1 or WP_026149974.1

3. Acyl-CoA dehydrogenase (hexanoyl-CoA), EC 1.3.99.3
   FAD + Hexanoyl-CoA (n-C6:0CoA) <=> FADH2 + Trans-Hex-2-enoyl-CoA  (cytosol)
   Genes: WP_019051457.1 or WP_019051628.1 or WP_019052361.1 or WP_026149470.1

4. 3-hydroxyacyl-CoA dehydratase (3-hydroxyhexanoyl-CoA), EC 4.2.1.74
   (S)-3-Hydroxyhexanoyl-CoA <=> H2O + Trans-Hex-2-enoyl-CoA  (cytosol)
   Genes: CJD35_RS06845 or CJD35_RS10885 or WP_019051428.1 or WP_019051742.1 or WP_019051910.1 or WP_019051934.1 or WP_026149974.1

5. Acyl-CoA dehydrogenase (octanoyl-CoA), EC 1.3.99.3
   FAD + Octanoyl-CoA (n-C8:0CoA) <=> FADH2 + Trans-Oct-2-enoyl-CoA  (cytosol)
   Genes: WP_019051457.1 or WP_019051628.1 or WP_026149470.1

6. 3-hydroxyacyl-CoA dehydratase (3-hydroxyoctanoyl-CoA), EC 4.2.1.74
   (S)-3-Hydroxyoctanoyl-CoA <=> H2O + Trans-Oct-2-enoyl-CoA  (cytosol)
   Genes: CJD35_RS06845 or CJD35_RS10885 or WP_019051428.1 or WP_019051742.1 or WP_019051910.1 or WP_019051934.1 or WP_026149974.1

7. Acyl-CoA dehydrogenase (dodecanoyl-CoA), EC 1.3.99.3
   Dodecanoyl-CoA (n-C12:0CoA) + FAD => Trans-Dodec-2-enoyl-CoA + FADH2  (cytosol)
   Genes: WP_019051457.1 or WP_019051628.1 or WP_026149470.1

8. 3-hydroxyacyl-CoA dehydratase (3-hydroxydodecanoyl-CoA), EC 4.2.1.74
   (S)-3-Hydroxydodecanoyl-CoA <=> Trans-Dodec-2-enoyl-CoA + H2O  (cytosol)
   Genes: CJD35_RS06845 or CJD35_RS10885 or WP_019051428.1 or WP_019051910.1 or WP_019051934.1 or WP_026149974.1

9. Acyl-CoA dehydrogenase (tetradecanoyl-CoA), EC 1.3.99.3
   FAD + Tetradecanoyl-CoA (n-C14:0CoA) <=> FADH2 + Trans-Tetradec-2-enoyl-CoA  (cytosol)
   Genes: WP_019051457.1 or WP_019051628.1 or WP_026149470.1

10. 3-cis-2-trans-enoyl-CoA isomerase, EC 5.3.3.8
   Tetradecenoyl-CoA (n-C14:1CoA) <=> Trans-Tetradec-2-enoyl-CoA  (cytosol)
   Genes: CJD35_RS06845 or WP_019051428.1 or WP_019051934.1 or WP_019054695.1 or WP_026149974.1

11. 3-hydroxyacyl-CoA dehydratase (3-hydroxytetradecanoyl-CoA), EC 4.2.1.74
   (S)-3-Hydroxytetradecanoyl-CoA <=> H2O + Trans-Tetradec-2-enoyl-CoA  (cytosol)
   Genes: CJD35_RS06845 or CJD35_RS10885 or WP_019051428.1 or WP_019051742.1 or WP_019051910.1 or WP_019051934.1 or WP_026149974.1

12. Acyl-CoA dehydrogenase (octadecanoyl-CoA)
   FAD + Stearoyl-CoA (n-C18:0CoA) <=> FADH2 + Trans-Octadec-2-enoyl-CoA  (cytosol)
   Genes: WP_019051457.1 or WP_019051628.1 or WP_026149470.1

13. 3-cis-2-trans-enoyl-CoA isomerase, EC 5.3.3.8
   Octadecenoyl-CoA (n-C18:1CoA) <=> Trans-Octadec-2-enoyl-CoA  (cytosol)
   Genes: CJD35_RS06845 or WP_019051428.1 or WP_019051934.1 or WP_019054695.1 or WP_026149974.1

14. 3-hydroxyacyl-CoA dehydratase (3-hydroxyoctadecanoyl-CoA), EC 4.2.1.134
   (S)-3-Hydroxyoctadecanoyl-CoA <=> H2O + Trans-Octadec-2-enoyl-CoA  (cytosol)
   Genes: CJD35_RS06845 or WP_019051428.1 or WP_019051910.1 or WP_019051934.1 or WP_026149974.1

15. 3-cis-2-trans-enoyl-CoA isomerase, EC 5.3.3.8
   Hexadecenoyl-CoA (n-C16:1CoA) <=> Trans-Hexadec-2-enoyl-CoA  (cytosol)
   Genes: CJD35_RS06845 or WP_019051428.1 or WP_019051934.1 or WP_019054695.1 or WP_026149974.1

16. Acyl-CoA dehydrogenase (hexadecanoyl-CoA), EC 1.3.99.3
   FAD + Palmitoyl-CoA (n-C16:0CoA) <=> FADH2 + Trans-Hexadec-2-enoyl-CoA  (cytosol)
   Genes: WP_019051457.1 or WP_019051628.1 or WP_026149470.1

17. 3-hydroxyacyl-CoA dehydratase (3-hydroxyhexadecanoyl-CoA), EC 4.2.1.74
   (S)-3-Hydroxyhexadecanoyl-CoA <=> H2O + Trans-Hexadec-2-enoyl-CoA  (cytosol)
   Genes: CJD35_RS06845 or CJD35_RS10885 or WP_019051428.1 or WP_019051742.1 or WP_019051910.1 or WP_019051934.1 or WP_026149974.1

18. Acetyl-CoA C-acetyltransferase, EC 2.3.1.9
   2 Acetyl-CoA <=> Acetoacetyl-CoA + CoA  (cytosol)
   Genes: CJD35_RS15560 or WP_019052115.1 or WP_019052357.1 or WP_019053854.1 or WP_026149998.1

19. 3-hydroxyacyl-CoA dehydrogenase (acetoacetyl-CoA), EC 1.1.1.35
   Acetoacetyl-CoA + H+ + NADH <=> (S)-3-Hydroxybutanoyl-CoA + NAD+  (cytosol)
   Genes: WP_019051910.1 or WP_026149770.1

20. 3-hydroxyacyl-CoA dehydrogenase (acetoacetyl-CoA), EC 1.1.1.35
   (S)-3-Hydroxybutanoyl-CoA + NAD+ => Acetoacetyl-CoA + H+ + NADH  (cytosol)
   Genes: WP_019051910.1 or WP_019052359.1 or WP_019054695.1

21. 3-ketoacyl-CoA thiolase, EC 2.3.1.9
   Acetoacetyl-CoA + CoA => 2 Acetyl-CoA  (cytosol)
   Genes: WP_019052357.1 or WP_026149469.1 or WP_026149549.1

22. Acetyl-CoA C-acyltransferase (butanoyl-CoA) (r), EC 2.3.1.9
   Acetyl-CoA + Butanoyl-CoA <=> 3-Oxohexanoyl-CoA + CoA  (cytosol)
   Genes: CJD35_RS15560 or WP_019052357.1

23. 3-hydroxyacyl-CoA dehydrogenase (3-oxohexanoyl-CoA), EC 1.1.1.35
   3-Oxohexanoyl-CoA + H+ + NADH <=> (S)-3-Hydroxyhexanoyl-CoA + NAD+  (cytosol)
   Genes: WP_019051910.1 or WP_026149770.1

24. 3-hydroxyacyl-CoA dehydrogenase (3-oxohexanoyl-CoA), EC 1.1.1.35
   (S)-3-Hydroxyhexanoyl-CoA + NAD+ => 3-Oxohexanoyl-CoA + H+ + NADH  (cytosol)
   Genes: WP_019051910.1 or WP_019052359.1 or WP_019054695.1

25. Acetyl-CoA C-acyltransferase (hexanoyl-CoA) (r), EC 2.3.1.9
   Acetyl-CoA + Hexanoyl-CoA (n-C6:0CoA) <=> 3-Oxooctanoyl-CoA + CoA  (cytosol)
   Genes: CJD35_RS15560 or WP_019052357.1

26. 3-hydroxyacyl-CoA dehydrogenase (3-oxooctanoyl-CoA), EC 1.1.1.35
   3-Oxooctanoyl-CoA + H+ + NADH <=> (S)-3-Hydroxyoctanoyl-CoA + NAD+  (cytosol)
   Genes: WP_019051910.1 or WP_026149770.1

27. 3-hydroxyacyl-CoA dehydrogenase (3-oxooctanoyl-CoA), EC 1.1.1.35
   (S)-3-Hydroxyoctanoyl-CoA + NAD+ => 3-Oxooctanoyl-CoA + H+ + NADH  (cytosol)
   Genes: WP_019051910.1 or WP_019052359.1 or WP_019054695.1

28. Acetyl-CoA C-acyltransferase (octanoyl-CoA) (r), EC 2.3.1.9
   Acetyl-CoA + Octanoyl-CoA (n-C8:0CoA) <=> 3-Oxodecanoyl-CoA + CoA  (cytosol)
   Genes: CJD35_RS15560 or WP_019052357.1

29. 3-hydroxyacyl-CoA dehydrogenase (3-oxodecanoyl-CoA), EC 1.1.1.35
   3-Oxodecanoyl-CoA + H+ + NADH <=> (S)-3-Hydroxydecanoyl-CoA + NAD+  (cytosol)
   Genes: WP_019051910.1 or WP_026149770.1

30. 3-hydroxyacyl-CoA dehydratase (3-hydroxydecanoyl-CoA), EC 4.2.1.74
   (S)-3-Hydroxydecanoyl-CoA <=> Trans-Dec-2-enoyl-CoA + H2O  (cytosol)
   Genes: CJD35_RS06845 or CJD35_RS10885 or WP_019051428.1 or WP_019051742.1 or WP_019051910.1 or WP_019051934.1 or WP_026149974.1

31. Acyl-CoA dehydrogenase (decanoyl-CoA), EC 1.3.99.3
   Decanoyl-CoA (n-C10:0CoA) + FAD <=> Trans-Dec-2-enoyl-CoA + FADH2  (cytosol)
   Genes: WP_019051457.1 or WP_019051628.1 or WP_026149470.1

32. 3-hydroxyacyl-CoA dehydrogenase (3-oxodecanoyl-CoA), EC 1.1.1.35
   (S)-3-Hydroxydecanoyl-CoA + NAD+ => 3-Oxodecanoyl-CoA + H+ + NADH  (cytosol)
   Genes: WP_019051910.1 or WP_019052359.1 or WP_019054695.1

33. Acetyl-CoA C-acyltransferase (dodecanoyl-CoA) (r), EC 2.3.1.9
   Acetyl-CoA + Dodecanoyl-CoA (n-C12:0CoA) <=> 3-Oxotetradecanoyl-CoA + CoA  (cytosol)
   Genes: CJD35_RS15560 or WP_019052357.1

34. 3-hydroxyacyl-CoA dehydrogenase (3-oxotetradecanoyl-CoA), EC 1.1.1.35
   3-Oxotetradecanoyl-CoA + H+ + NADH <=> (S)-3-Hydroxytetradecanoyl-CoA + NAD+  (cytosol)
   Genes: WP_019051910.1 or WP_026149770.1

35. 3-hydroxyacyl-CoA dehydrogenase (3-oxotetradecanoyl-CoA), EC 1.1.1.35
   (S)-3-Hydroxytetradecanoyl-CoA + NAD+ => 3-Oxotetradecanoyl-CoA + H+ + NADH  (cytosol)
   Genes: WP_019051910.1 or WP_019052359.1 or WP_019054695.1

36. Acetyl-CoA C-acyltransferase (tetradecanoyl-CoA) (r), EC 2.3.1.9
   Acetyl-CoA + Tetradecanoyl-CoA (n-C14:0CoA) <=> 3-Oxohexadecanoyl-CoA + CoA  (cytosol)
   Genes: CJD35_RS15560 or WP_019052357.1

37. 3-hydroxyacyl-CoA dehydrogenase (3-oxohexadecanoyl-CoA), EC 1.1.1.35
   3-Oxohexadecanoyl-CoA + H+ + NADH <=> (S)-3-Hydroxyhexadecanoyl-CoA + NAD+  (cytosol)
   Genes: WP_019051910.1 or WP_026149770.1

38. 3-hydroxyacyl-CoA dehydrogenase (3-oxohexadecanoyl-CoA), EC 1.1.1.35
   (S)-3-Hydroxyhexadecanoyl-CoA + NAD+ => 3-Oxohexadecanoyl-CoA + H+ + NADH  (cytosol)
   Genes: WP_019051910.1 or WP_019052359.1 or WP_019054695.1

39. Acetyl-CoA acyltransferase (hexadecanoyl-CoA), (r)
   3-Oxooctadecanoyl-CoA + CoA <=> Acetyl-CoA + Palmitoyl-CoA (n-C16:0CoA)  (cytosol)
   Genes: CJD35_RS15560 or WP_019052357.1 or WP_026149469.1

40. Acetyl-CoA carboxylase, EC 6.4.1.2
   Acetyl-CoA + ATP + Bicarbonate => ADP + H+ + Malonyl-CoA + Phosphate  (cytosol)
   Genes: accC and WP_019051698.1 and WP_019052021.1 and WP_019053743.1

41. Malonyl-CoA-ACP transacylase, EC 2.3.1.86
   Acyl carrier protein + Malonyl-CoA <=> CoA + Malonyl-[acyl-carrier protein]  (cytosol)
   Genes: WP_019051429.1

42. Beta-ketoacyl-ACP synthase, EC 2.3.1.86
   Acetyl-ACP + H+ + Malonyl-[acyl-carrier protein] => Acyl carrier protein + Acetoacetyl-ACP + CO2  (cytosol)
   Genes: fabF or WP_019054241.1

43. Acetyl-CoA ACP transacylase, EC 2.3.1.86
   Acyl carrier protein + Acetyl-CoA <=> Acetyl-ACP + CoA  (cytosol)
   Genes: fabF or WP_019054241.1 or (CJD35_RS11150 and WP_019054241.1)

44. Beta-ketoacyl-ACP synthase (2), EC 2.3.1.180
   Acetyl-CoA + H+ + Malonyl-[acyl-carrier protein] => Acetoacetyl-ACP + CO2 + CoA  (cytosol)
   Genes: fabF or WP_019054241.1

45. 3-hydroxy-myristoyl-ACP synthesis
   Dodecanoyl-ACP (n-C12:0ACP) + 2 H+ + Malonyl-[acyl-carrier protein] + NADPH => (R)-3-Hydroxytetradecanoyl-[acyl-carrier protein] + Acyl carrier protein + CO2 + NADP+  (cytosol)
   Genes: WP_017182082.1 and fabF

46. Malonyl-ACP decarboxylase, EC 4.1.1.87
   H+ + Malonyl-[acyl-carrier protein] => Acetyl-ACP + CO2  (cytosol)
   Genes: fabF or WP_019054241.1

47. Acetyl-CoA C-acyltransferase (decanoyl-CoA) (r), EC 2.3.1.9
   3-Oxododecanoyl-CoA + CoA => Acetyl-CoA + Decanoyl-CoA (n-C10:0CoA)  (cytosol)
   Genes: CJD35_RS15560 or WP_019052357.1

48. CDP-Diacylglycerol pyrophostatase (Ecoli)
   H2O + 0.02 CDPdiacylglycerol (E coli) => CMP + 2 H+ + 0.02 Phosphatidate (E.coli)  (cytosol)

49. CDP-Diacylglycerol synthetase (Ecoli)
   CTP + H+ + 0.02 Phosphatidate (E.coli) <=> Diphosphate + 0.02 CDPdiacylglycerol (E coli)  (cytosol)
   Genes: WP_026149412.1

50. 3-hydroxyacyl-CoA dehydrogenase (3-oxododecanoyl-CoA), EC 1.1.1.35
   3-Oxododecanoyl-CoA + H+ + NADH <=> (S)-3-Hydroxydodecanoyl-CoA + NAD+  (cytosol)
   Genes: WP_019051910.1 or WP_026149770.1

51. 3-hydroxyacyl-CoA dehydrogenase (3-oxododecanoyl-CoA), EC 1.1.1.35
   (S)-3-Hydroxydodecanoyl-CoA + NAD+ => 3-Oxododecanoyl-CoA + H+ + NADH  (cytosol)
   Genes: WP_019051910.1 or WP_019052359.1 or WP_019054695.1

52. 3-hydroxyacyl-CoA dehydrogenase (3-oxooctadecanoyl-CoA), peroxisomal, EC 1.1.1.35
   3-Oxooctadecanoyl-CoA + H+ + NADH <=> (S)-3-Hydroxyoctadecanoyl-CoA + NAD+  (cytosol)
   Genes: WP_019051910.1 or WP_026149770.1

53. 3-hydroxyacyl-CoA dehydrogenase (3-oxooctadecanoyl-CoA), EC 1.1.1.35
   (S)-3-Hydroxyoctadecanoyl-CoA + NAD+ => 3-Oxooctadecanoyl-CoA + H+ + NADH  (cytosol)
   Genes: WP_019051910.1 or WP_019054695.1

Genes: CJD35_RS15560, WP_019052115.1, WP_019052357.1, WP_019053854.1, WP_026149998.1, WP_026149469.1, accC, WP_019051698.1, WP_019052021.1, WP_019053743.1, WP_019051457.1, WP_019051628.1, WP_019052361.1, WP_026149470.1, fabF, WP_019054241.1, CJD35_RS11150, CJD35_RS06845, WP_019051428.1, WP_019051934.1, WP_019054695.1, WP_026149974.1, WP_026149412.1, CJD35_RS10885, WP_019051910.1, WP_019051742.1, WP_026149770.1, WP_019052359.1, WP_017182082.1, WP_026149549.1, WP_019051429.1